EMBL GEMs Palleronia marisminoris CECT 7066: Nitrogen metabolism
Organism: Palleronia marisminoris CECT 7066
7 reactions and 6 genes.
The model file names no subsystems; reactions are grouped by the subsystem or pathway that their identifiers have in BiGG, VMH, KEGG or MetaCyc, so a group may be only a fragment of its pathway.

1. Allantoinase (ALLTN), EC 3.5.2.5
   Allantoin + H2O → Allantoate + H+  (cytosol)
   Genes: WP_085853961.1

2. L-glutamate ferredoxin oxidoreductase (GLMS_syn), EC 1.4.7.1
   2-Oxoglutarate + L-Glutamine + 2 H+ + 2 Reduced ferredoxin → 2 L-Glutamate + 2 Oxidized ferredoxin  (cytosol)
   Genes: WP_085854102.1

3. GLYCL 2 (GLYCL_2), EC 2.1.2.10
   CO2 + 5,10-Methylenetetrahydrofolate + Nicotinamide adenine dinucleotide - reduced + Ammonium → Glycine + Nicotinamide adenine dinucleotide + 5,6,7,8-Tetrahydrofolate  (cytosol)
   Genes: WP_085855223.1

4. Carboxylic acid dissociation (H2CO3D)
   CO2 + H2O ⇌ Carbonic acid  (cytosol)
   Genes: WP_085853944.1

5. Ferredoxin-nitrate reductase (NAR_syn), EC 1.7.7.2
   2 H+ + Nitrate + 2 Reduced ferredoxin → H2O + Nitrite + 2 Oxidized ferredoxin  (cytosol)
   Genes: WP_085853607.1

6. Nitrite Reductase (Menaquinole-8, periplasm) (NTRIR4pp)
   3 Menaquinol 8 [cytosol] + 2 H+ [periplasm] + Nitrite [periplasm] → 3 Menaquinone 8 [cytosol] + 2 H2O [periplasm] + Ammonium [periplasm]

7. Ureidoglycolate hydrolase (UGLYCH), EC 3.5.3.19
   2 H+ + H2O + (-)-Ureidoglycolate → CO2 + Glyoxylate + 2 Ammonium  (cytosol)
   Genes: WP_085853962.1

Genes: WP_085853961.1, WP_085854102.1, WP_085855223.1, WP_085853944.1, WP_085853607.1, WP_085853962.1